Protein homeostasis > ubiquitin-proteasome system > ubiquitin-fold protein conjugation > Cullin-based ubiquitylation complexes > CUL3-BTB E3 ubiquitin ligase complexes > BTB/POZ substrate adaptor activities > substrate adaptor (AHT)
Beta vulgaris subsp. vulgaris, MapMan bin assignment (MapMan store resource 534)

Identifier: 19.2.2.8.2.2.7
Parent bin: Protein homeostasis > ubiquitin-proteasome system > ubiquitin-fold protein conjugation > Cullin-based ubiquitylation complexes > CUL3-BTB E3 ubiquitin ligase complexes > BTB/POZ substrate adaptor activities

Genes assigned to this bin (4):
bv2_029750_ztui, bv5_109530_cice, bv4_091080_gehh, bv1_010330_akxd
